Wybutosine-tRNA(Phe) biosynthesis in Trichophyton violaceum

Class: tRNA modification. Proteins placed by automatic annotation (unreviewed entries).

Member: tRNA 4-demethylwyosine synthase (AdoMet-dependent) (EC 4.1.3.44). Genes: A7D00_6024 (A0A178FDI6)
  N(1)-methylguanosine(37) in tRNA(Phe) + pyruvate + S-adenosyl-L-methionine = 4-demethylwyosine(37) in tRNA(Phe) + 5'-deoxyadenosine + L-methionine + CO2 + H2O [RHEA:36347]
Member: tRNA(Phe) (4-demethylwyosine(37)-C(7)) aminocarboxypropyltransferase (EC 2.5.1.114). Genes: A7D00_5252 (A0A178FED8)
  4-demethylwyosine(37) in tRNA(Phe) + S-adenosyl-L-methionine = 4-demethyl-7-[(3S)-3-amino-3-carboxypropyl]wyosine(37) in tRNA(Phe) + S-methyl-5'-thioadenosine + H(+) [RHEA:36355]
